Organism: Gracilinema caldarium DSM 7334, genome GCF_000219725.1 (Spirochaetota); 8 of 16 orthologous groups of one pathway present.

- RpoA, DNA-directed RNA polymerase, alpha subunit/40 kD subunit (COG0202): SPICA_RS02070 (WP_013967886.1, 351 aa)
- RpoB, DNA-directed RNA polymerase, beta subunit/140 kD subunit (COG0085): SPICA_RS01925 (WP_013967855.1, 1170 aa)
- RpoC, DNA-directed RNA polymerase, beta' subunit/160 kD subunit (COG0086): SPICA_RS01930 (WP_013967856.1, 1424 aa)
- RpoD, DNA-directed RNA polymerase, sigma subunit (sigma70/sigma32) (COG0568): SPICA_RS04310 (WP_013968314.1, 281 aa), SPICA_RS04705 (WP_013968389.1, 294 aa), SPICA_RS05200 (WP_237255968.1, 296 aa), SPICA_RS07075 (WP_013968848.1, 578 aa)
- RpoE, DNA-directed RNA polymerase specialized sigma subunit, sigma24 family (COG1595): SPICA_RS01680 (WP_013967810.1, 193 aa), SPICA_RS03365 (WP_013968133.1, 170 aa)
- RpoN, DNA-directed RNA polymerase specialized sigma subunit, sigma54 homolog (COG1508): SPICA_RS13820 (WP_013970105.1, 453 aa)
- RpoZ, DNA-directed RNA polymerase, subunit K/omega (COG1758): SPICA_RS06100 (WP_013968654.1, 63 aa)
- FliA, DNA-directed RNA polymerase specialized sigma subunit (COG1191): SPICA_RS07735 (WP_013968974.1, 262 aa)
Not found in this genome: RpoE (COG3343), RpoEps (COG5503), RpoF (COG1460), RPB5 (COG2012), RPB7 (COG1095), RPB9 (COG1594), RPB11 (COG1761), RPC10 (COG1996)

Pathway or system: RNA polymerase.
